A KEGG organism pathway
Organism: Luteolibacter ambystomatis (Prokaryotes > Bacteria > Verrucomicrobiota > Luteolibacter)
Derived from the reference map by orthology, which does not show that the pathway is active here.

[Genes]
- dnaE (KBB96_16310): DNA polymerase III subunit alpha [K02337; EC 2.7.7.7]
- dnaX (KBB96_07295): DNA polymerase III subunit gamma/tau [K02343; EC 2.7.7.7]
- KBB96_11845: hypothetical protein [K02341; EC 2.7.7.7]
- holA (KBB96_16950): DNA polymerase III subunit delta [K02340; EC 2.7.7.7]
- dnaN (KBB96_00010): DNA polymerase III subunit beta [K02338; EC 2.7.7.7]
- dnaB (KBB96_07250): replicative DNA helicase [K02314; EC 5.6.2.3]
- dnaG (KBB96_03620): DNA primase [K02316; EC 2.7.7.101]
- KBB96_15120: single-stranded DNA-binding protein [K03111]
- rnhA (KBB96_00550): ribonuclease HI [K03469; EC 3.1.26.4]
- KBB96_03145: ribonuclease HII [K03470; EC 3.1.26.4]
- KBB96_18590: ribonuclease HIII [K03471; EC 3.1.26.4]
- polA (KBB96_08565): DNA polymerase I [K02335; EC 2.7.7.7]
- ligA (KBB96_11495): NAD-dependent DNA ligase LigA [K01972; EC 6.5.1.2]

This pathway is DNA replication - Luteolibacter ambystomatis.
KEGG pathway lamb03030
Class: Genetic Information Processing > Replication and repair
